# Protein biosynthesis > translation initiation > Pre-Initiation Complex (PIC) module > eIF1 PIC assembly factor activity > assembly factor (eIF1)

Organism: Beta vulgaris subsp. vulgaris
Source: MapMan bin assignment (MapMan store resource 534)

Genes assigned to this bin (3):
- bv4_088380_qpyy
- bv4_091910_pfae
- bv_024100_wnnn

Identifier: 17.3.1.1.1
Parent bin: Protein biosynthesis > translation initiation > Pre-Initiation Complex (PIC) module > eIF1 PIC assembly factor activity
